Organism: Desulfosarcina widdelii. Proteins placed by automatic annotation (unreviewed entries).

Member: 6-carboxytetrahydropterin synthase (EC 4.1.2.50). Genes: queD (DSCW_41190, A0A5K7Z3X5)
  7,8-dihydroneopterin 3'-triphosphate + H2O = 6-carboxy-5,6,7,8-tetrahydropterin + triphosphate + acetaldehyde + 2 H(+) [RHEA:27966]
Member: 7-carboxy-7-deazaguanine synthase (EC 4.3.99.3). Genes: queE (DSCW_10890, A0A5K7YV68)
  6-carboxy-5,6,7,8-tetrahydropterin + H(+) = 7-carboxy-7-carbaguanine + NH4(+) [RHEA:27974]
Member: 7-cyano-7-deazaguanine synthase (EC 6.3.4.20). Genes: queC (DSCW_10900, A0A5K7Z0K3)
  7-carboxy-7-carbaguanine + NH4(+) + 2 ATP = 7-cyano-7-carbaguanine + 2 AMP + 2 diphosphate + 2 H(+) [RHEA:27982]

Pathway: 7-cyano-7-deazaguanine biosynthesis (purine metabolism) in Desulfosarcina widdelii.
